A KEGG organism pathway
Organism: Paenibacillus barcinonensis (Prokaryotes > Bacteria > Bacilli > Paenibacillus)
Projected from a reference pathway through KEGG orthologs, so not all of it need apply to this organism.

Interactions and regulation (reference wiring, genes placed by orthology)
  Key: -> activation, -| inhibition, => induced expression, =| repressed expression, --- binding, -+- dissociation, ..> indirect effect, -/- lost interaction, ... state change.
  beta-Lactam antibiotics -| HUB98_07645 [pbp1b]; HUB98_24055 [pbp2A]/HUB98_04135 [pbp2A]; HUB98_11915 [mrdA]; HUB98_10610 [abcA]
  beta-Lactam antibiotics -> HUB98_08230 [oppA] group (HUB98_08230 [oppA], HUB98_08225 [oppB], HUB98_08220 [oppC], HUB98_08215 [oppF]) (indirect effect)
  HUB98_08230 [oppA] group -> nagZ (indirect effect)

Genes
  nagZ (HUB98_18930): beta-N-acetylhexosaminidase [K01207; EC 3.2.1.52]
  nagZ (HUB98_00440): beta-N-acetylhexosaminidase [K01207; EC 3.2.1.52]
  HUB98_08230: peptide ABC transporter substrate-binding protein [K15580]
  HUB98_08225: ABC transporter permease [K15581]
  HUB98_08220: ABC transporter permease [K15582]
  HUB98_08215: ABC transporter ATP-binding protein [K10823]
  HUB98_10610: ABC transporter ATP-binding protein [K18104; EC 7.6.2.2]
  HUB98_07645: transglycosylase domain-containing protein [K03693]
  HUB98_24055: PBP1A family penicillin-binding protein [K12555; EC 2.4.99.28, 3.4.16.4]
  HUB98_04135: PBP1A family penicillin-binding protein [K12555; EC 2.4.99.28, 3.4.16.4]
  HUB98_11915: penicillin-binding protein 2 [K05515; EC 3.4.16.4]

The pathway described above: beta-Lactam resistance - Paenibacillus barcinonensis
KEGG pathway pbac01501
Class: Human Diseases > Drug resistance: antimicrobial
